# Nucleotide excision repair - Megasphaera hexanoica
KEGG pathway mhw03420
Organism: Megasphaera hexanoica (Prokaryotes > Bacteria > other Bacillota > Megasphaera)
The steps and any description are KEGG's general ones. This genome's genes are matched to them by orthology.
Class: Genetic Information Processing > Replication and repair

Genes:
* ACT01_09470: transcription-repair coupling factor [K03723; EC 5.6.2.4]
* ACT01_06430: ABC-ATPase UvrA [K03701]
* ACT01_06425: excinuclease ABC subunit B [K03702]
* ACT01_06435: excinuclease ABC subunit C [K03703]
* ACT01_08540: ATP-dependent DNA helicase PcrA [K03657; EC 5.6.2.4]
* ACT01_08545: aromatic ring-opening dioxygenase LigA [K01972; EC 6.5.1.2]
